Glyoxylate cycle in Streptomyces xinghaiensis

Class: Carbohydrate metabolism. Proteins placed by automatic annotation (unreviewed entries).

Sub-pathway: (S)-malate from isocitrate
Step 2 of 2: malate synthase (EC 2.3.3.9). Genes: aceB (SFRA_031745, A0A3R7LIE0)
  glyoxylate + acetyl-CoA + H2O = (S)-malate + CoA + H(+) [RHEA:18181]
